FAD biosynthesis in Dickeya poaceiphila

Class: Cofactor biosynthesis. Proteins placed by automatic annotation (unreviewed entries).

Sub-pathway: FAD from FMN
Step 1 of 1: FAD synthase (EC 2.7.7.2); riboflavin kinase (EC 2.7.1.26). Genes: ribF (Dpoa569_0000569, A0A5B8I0C7)
  FMN + ATP + H(+) = FAD + diphosphate [RHEA:17237]
  riboflavin + ATP = FMN + ADP + H(+) [RHEA:14357]
